Wnt signaling pathway - Rousettus aegyptiacus (Egyptian rousette)
KEGG pathway ray04310
Organism: Rousettus aegyptiacus (Egyptian rousette) (Eukaryotes > Animals > Mammals > Chiroptera)
Projected from a reference pathway through KEGG orthologs, so not all of it need apply to this organism.
Class: Environmental Information Processing > Signal transduction

Wnt proteins are secreted morphogens that are required for basic developmental processes, such as cell-fate specification, progenitor-cell proliferation and the control of asymmetric cell division, in many different species and organs. There are at least three different Wnt pathways: the canonical pathway, the planar cell polarity (PCP) pathway and the Wnt/Ca2+ pathway. In the canonical Wnt pathway, the major effect of Wnt ligand binding to its receptor is the stabilization of cytoplasmic beta-catenin through inhibition of the bea-catenin degradation complex. Beta-catenin is then free to enter the nucleus and activate Wnt-regulated genes through its interaction with TCF (T-cell factor) family transcription factors and concomitant recruitment of coactivators. Planar cell polarity (PCP) signaling leads to the activation of the small GTPases RHOA (RAS homologue gene-family member A) and RAC1, which activate the stress kinase JNK (Jun N-terminal kinase) and ROCK (RHO-associated coiled-coil-containing protein kinase 1) and leads to remodelling of the cytoskeleton and changes in cell adhesion and motility. WNT-Ca2+ signalling is mediated through G proteins and phospholipases and leads to transient increases in cytoplasmic free calcium that subsequently activate the kinase PKC (protein kinase C) and CAMKII (calcium calmodulin mediated kinase II) and the phosphatase calcineurin.

## Interactions and regulation (reference wiring, genes placed by orthology)
  RSPO1 group (RSPO1, RSPO2, RSPO3, RSPO4) is linked to LGR4/LGR5/LGR6 (relation type not given).
  RSPO1 group inhibits RNF43 and ZNRF3.
  ZNRF3 inhibits FZD2 group (FZD2, FZD3, FZD4, FZD8, FZD5, FZD6, FZD1, FZD7, FZD10, FZD9).
  FZD2 group acts indirectly on DVL3/DVL2/DVL1.
  DVL3/DVL2/DVL1 inhibits GSK3B.
  DVL3/DVL2/DVL1 binds CSNK2A2/CSNK2A1/CSNK2B.
  GSK3B binds FRAT1/FRAT2.
  GSK3B inhibits CTNNB1 by phosphorylation.
  FRAT1/FRAT2 binds DVL3/DVL2/DVL1.
  CTNNB1 activates TCF7 group (TCF7, TCF7L1, TCF7L2, LEF1).
  TCF7 group induces expression of MYC, JUN, FOSL1, CCND1/CCND2/CCND3, PPARD and MMP7.
  RNF43 inhibits FZD2 group.
  PORCN activates WNT2B group (WNT2B, WNT2, WNT3, WNT3A, WNT4, WNT5B, WNT5A, WNT6, WNT7A, WNT7B, WNT8B, WNT8A, WNT9B, WNT9A, WNT10B, WNT10A, WNT11, WNT16, WNT1).
  WNT2B group activates FZD2 group and LRP5/LRP6.
  LRP5/LRP6 binds FZD2 group.
  CER1 inhibits WNT2B group.
  NOTUM inhibits WNT2B group.
  SERPINF1 inhibits LRP5/LRP6.
  SFRP1 group (SFRP1, SFRP2, FRZB, SFRP4, SFRP5) inhibits WNT2B group and FZD2 group.
  CXXC4 inhibits DVL3/DVL2/DVL1.
  PRKACB/PRKACA binds PSEN1.
  PRKACB/PRKACA inhibits GSK3B.
  PRKACB/PRKACA phosphorylates CTNNB1.
  PSEN1 activates CTNNB1.
  CSNK1A1 binds AXIN1/AXIN2 and CTNNB1.
  AXIN1/AXIN2 binds 107519258 [CSNK1E], DVL3/DVL2/DVL1, GSK3B, APC2/APC and CTNNB1.
  APC2/APC binds CTNNB1 and DVL3/DVL2/DVL1.
  LZTS2 inhibits CTNNB1.
  MAP3K7 phosphorylates NLK.
  NLK inhibits TCF7 group by phosphorylation.
  CHD8 inhibits CTNNB1.
  RUVBL1 binds TCF7 group and CTNNB1.
  SMAD4 activates TCF7 group.
  EP300/CREBBP binds TCF7 group.
  WIF1 inhibits WNT2B group.
  DKK4/DKK1/DKK2 inhibits LRP5/LRP6.
  SOST inhibits LRP5/LRP6.
  BAMBI activates LRP5/LRP6 and FZD2 group by binding.
  BAMBI activates DVL3/DVL2/DVL1.
  APCDD1/APCDD1L inhibits WNT2B group and LRP5/LRP6.
  NKD1 activates DVL3/DVL2/DVL1.
  NKD1 inhibits DVL3/DVL2/DVL1.
  DVL3/DVL2/DVL1 acts indirectly on RAC1/RAC2/RAC3.
  DVL3/DVL2/DVL1 binds VANGL1/VANGL2 and PRICKLE1 group (PRICKLE1, PRICKLE4, PRICKLE2, PRICKLE3).
  PRICKLE1 group binds VANGL1/VANGL2.
  RAC1/RAC2/RAC3 activates MAPK8/MAPK9/MAPK10.
  SENP2 inhibits DVL3/DVL2/DVL1.
  TP53 acts indirectly on SIAH1.
  SIAH1 binds CACYBP and CTNNB1.
  CACYBP binds SKP1.
  SKP1 binds TBL1X/TBL1XR1.
  TBL1X/TBL1XR1 binds APC2/APC.
  TBL1X/TBL1XR1 ubiquitinates CTNNB1.
  APC2/APC binds SKP1.
  BTRC/FBXW11 ubiquitinates CTNNB1.
  BTRC/FBXW11 binds SKP1.
  SKP1 binds CUL1.
  CUL1 binds RBX1.
  MCC inhibits CCAR2.
  CCAR2 inhibits SIRT1.
  SIRT1 inhibits CTNNB1.
  107500736 [SOX17] inhibits TCF7 group.
  CTBP2/CTBP1 inhibits TCF7 group.
  TLE3 group (TLE3, TLE1, TLE6, TLE2, TLE7, 107503951 [GRO]) inhibits TCF7 group.
  CTNND2 inhibits TCF7 group.
  RHOA acts indirectly on MAPK8/MAPK9/MAPK10.
  RHOA dissociates from DAAM2/DAAM1.
  RHOA activates ROCK2.
  DAAM2/DAAM1 binds DVL3/DVL2/DVL1.
  WNT11 activates FZD2 group.
  FZD2 group binds GPC4, ROR1/ROR2 and RYK.
  INVS binds DVL3/DVL2/DVL1.
  WNT5B/WNT5A activates FZD2 group.
  FZD2 group acts indirectly on PLCB3 group (PLCB3, PLCB1, PLCB2, PLCB4).
  PLCB3 group is linked to CAMK2A group (CAMK2A, CAMK2G, CAMK2D, CAMK2B), PPP3CC group (PPP3CC, PPP3CB, PPP3CA, PPP3R2, PPP3R1) and PRKCA/PRKCB/PRKCG via Calcium cation.
  PPP3CC group dephosphorylates NFATC1 group (NFATC1, NFATC2, NFATC3, NFATC4).

## Genes
  CTBP2 (107497067): C-terminal-binding protein 2 isoform X2 [K04496; EC 1.1.1.428]
  PLCB3 (107497081): 1-phosphatidylinositol 4,5-bisphosphate phosphodiesterase beta-3 [K05858; EC 3.1.4.11]
  CAMK2A (107497167): calcium/calmodulin-dependent protein kinase type II subunit alpha isoform X1 [K04515; EC 2.7.11.17]
  NLK (107497403): serine/threonine-protein kinase NLK [K04468; EC 2.7.11.24]
  FOSL1 (107497546): fos-related antigen 1 [K04502]
  APCDD1 (107497720): protein APCDD1 [K25812]
  BTRC (107497788): F-box/WD repeat-containing protein 1A isoform X1 [K03362]
  LZTS2 (107497795): leucine zipper putative tumor suppressor 2 [K26471]
  NFATC4 (107498045): nuclear factor of activated T-cells, cytoplasmic 4 isoform X1 [K17334]
  CAMK2G (107498266): calcium/calmodulin-dependent protein kinase type II subunit gamma isoform X1 [K04515; EC 2.7.11.17]
  CSNK2B (107498463): casein kinase II subunit beta [K03115]
  RNF43 (107499165): E3 ubiquitin-protein ligase RNF43 isoform X1 [K15694; EC 2.3.2.27]
  PRICKLE1 (107499414): prickle-like protein 1 [K04511]
  PPP3R2 (107499586): calcineurin subunit B type 2 [K06268]
  WNT8B (107499773): protein Wnt-8b [K00714]
  WNT2B (107499803): protein Wnt-2b isoform X2 [K00182]
  VANGL1 (107499821): vang-like protein 1 isoform X1 [K04510]
  APCDD1L (107500045): protein APCDD1-like [K25812]
  WNT16 (107500238): protein Wnt-16 [K01558]
  CUL1 (107500535): cullin-1 isoform X1 [K03347]
  WNT5B (107500582): protein Wnt-5b isoform X2 [K00444]
  107500736: transcription factor SOX17 (SOX group F) [K04495]
  NFATC1 (107500851): nuclear factor of activated T-cells, cytoplasmic 1 isoform X2 [K04446]
  FZD1 (107500880): frizzled-1 [K02432]
  APC2 (107500934): adenomatous polyposis coli protein 2 isoform X1 [K02085]
  TLE3 (107501101): transducin-like enhancer protein 3 isoform X1 [K04497]
  ROCK2 (107501194): rho-associated protein kinase 2 isoform X1 [K17388; EC 2.7.11.39]
  SIRT1 (107501303): NAD-dependent protein deacetylase sirtuin-1 isoform X1 [K11411; EC 2.3.1.286]
  DKK4 (107501327): dickkopf-related protein 4 [K02165]
  SFRP1 (107501359): secreted frizzled-related protein 1 [K02166]
  PRICKLE4 (107501935): prickle-like protein 4 isoform X1 [K04511]
  CCND3 (107501938): G1/S-specific cyclin-D3 isoform X1 [K10152]
  TBL1X (107502039): F-box-like/WD repeat-containing protein TBL1X [K04508]
  WNT7A (107502411): protein Wnt-7a [K00572]
  CSNK2A2 (107502669): casein kinase II subunit alpha' isoform X1 [K03097; EC 2.7.11.1]
  LGR6 (107502981): leucine-rich repeat-containing G-protein coupled receptor 6 [K08399]
  PRKCG (107503061): protein kinase C gamma type isoform X2 [K19663; EC 2.7.11.13]
  CCND1 (107503391): G1/S-specific cyclin-D1 [K04503]
  WNT5A (107503411): protein Wnt-5a [K00444]
  LRP5 (107503467): low-density lipoprotein receptor-related protein 5 isoform X1 [K03068]
  RUVBL1 (107503652): ruvB-like 1 isoform X1 [K04499; EC 5.6.2.4]
  107503951: groucho [K04497]
  GPC4 (107504385): glypican-4 [K08110]
  MMP7 (107504637): matrilysin [K01397; EC 3.4.24.23]
  PSEN1 (107505017): presenilin-1 [K04505; EC 3.4.23.-]
  FZD8 (107505121): frizzled-8 [K02375]
  FZD5 (107505167): frizzled-5 [K02375]
  WNT2 (107505364): protein Wnt-2 isoform X4 [K00182]
  WNT7B (107505517): protein Wnt-7b isoform X1 [K00572]
  PLCB1 (107506114): 1-phosphatidylinositol 4,5-bisphosphate phosphodiesterase beta-1 isoform X1 [K05858; EC 3.1.4.11]
  AXIN1 (107506131): axin-1 isoform X1 [K02157]
  MYC (107506202): myc proto-oncogene protein [K04377]
  TCF7L1 (107506285): transcription factor 7-like 1 [K04490]
  TCF7 (107506797): transcription factor 7 isoform X1 [K02620]
  SKP1 (107506799): S-phase kinase-associated protein 1 isoform X2 [K03094]
  PPP3R1 (107506933): calcineurin subunit B type 1 [K06268]
  DVL3 (107507013): segment polarity protein dishevelled homolog DVL-3 isoform X3 [K02353]
  SFRP4 (107507065): LOW QUALITY PROTEIN: secreted frizzled-related protein 4 [K02185]
  SERPINF1 (107507717): pigment epithelium-derived factor [K19614]
  VANGL2 (107508051): vang-like protein 2 [K04510]
  FZD2 (107508108): frizzled-2 [K02235]
  SOST (107508120): sclerostin [K16834]
  WNT9B (107508172): protein Wnt-9b [K01064]
  WNT3 (107508173): proto-oncogene Wnt-3 [K00312]
  WIF1 (107508227): wnt inhibitory factor 1 [K01691]
  RYK (107508440): tyrosine-protein kinase RYK isoform X2 [K05128; EC 2.7.10.1]
  ROR1 (107508519): inactive tyrosine-protein kinase transmembrane receptor ROR1 [K05122; EC 2.7.10.1]
  MAP3K7 (107508648): mitogen-activated protein kinase kinase kinase 7 isoform X1 [K04427; EC 2.7.11.25]
  SMAD3 (107508935): mothers against decapentaplegic homolog 3 [K23605]
  CCAR2 (107509222): cell cycle and apoptosis regulator protein 2 isoform X1 [K25816]
  PPP3CC (107509227): serine/threonine-protein phosphatase 2B catalytic subunit gamma isoform isoform X1 [K04348; EC 3.1.3.16]
  DVL2 (107509513): segment polarity protein dishevelled homolog DVL-2 isoform X1 [K02353]
  WNT3A (107509667): protein Wnt-3a [K00312]
  WNT9A (107509675): protein Wnt-9a [K01064]
  MAPK8 (107509910): mitogen-activated protein kinase 8 isoform X1 [K04440; EC 2.7.11.24]
  AXIN2 (107510301): axin-2 isoform X1 [K04385]
  PRKCA (107510307): protein kinase C alpha type isoform X1 [K02677; EC 2.7.11.13]
  NFATC2 (107510349): nuclear factor of activated T-cells, cytoplasmic 2 isoform X1 [K17332]
  DVL1 (107510646): segment polarity protein dishevelled homolog DVL-1 isoform X1 [K02353]
  SFRP2 (107510762): secreted frizzled-related protein 2 [K02176]
  FZD3 (107510778): frizzled-3 isoform X1 [K02329]
  CAMK2D (107510894): calcium/calmodulin-dependent protein kinase type II subunit delta isoform X1 [K04515; EC 2.7.11.17]
  FBXW11 (107511023): F-box/WD repeat-containing protein 11 isoform X1 [K03362]
  CCN4 (107511335): CCN family member 4 [K22471]
  LEF1 (107511497): lymphoid enhancer-binding factor 1 isoform X1 [K04492]
  FZD10 (107511534): frizzled-10 [K02842]
  PRKACB (107511590): cAMP-dependent protein kinase catalytic subunit beta isoform X1 [K04345; EC 2.7.11.11]
  TCF7L2 (107511705): transcription factor 7-like 2 isoform X1 [K04491]
  FZD9 (107511767): frizzled-9 [K02842]
  PPARD (107511944): peroxisome proliferator-activated receptor delta isoform X1 [K04504]
  APC (107512008): adenomatous polyposis coli protein isoform X1 [K02085]
  MCC (107512085): colorectal mutant cancer protein isoform X2 [K26734]
  LGR4 (107512172): leucine-rich repeat-containing G-protein coupled receptor 4 [K04309]
  FZD6 (107512212): frizzled-6 isoform X2 [K02376]
  NKD1 (107512247): LOW QUALITY PROTEIN: protein naked cuticle homolog 1 [K03213]
  SIAH1 (107512258): E3 ubiquitin-protein ligase SIAH1 isoform X1 [K04506; EC 2.3.2.27]
  MAPK9 (107512328): mitogen-activated protein kinase 9 isoform X1 [K04440; EC 2.7.11.24]
  CAMK2B (107512385): calcium/calmodulin-dependent protein kinase type II subunit beta isoform X1 [K04515; EC 2.7.11.17]
  LGR5 (107512630): leucine-rich repeat-containing G-protein coupled receptor 5 [K04308]
  SMAD4 (107512852): mothers against decapentaplegic homolog 4 isoform X1 [K04501]
  CSNK2A1 (107512905): casein kinase II subunit alpha isoform X1 [K03097; EC 2.7.11.1]
  RSPO4 (107512914): R-spondin-4 isoform X1 [K23099]
  WNT4 (107513057): protein Wnt-4 isoform X1 [K00408]
  FRZB (107513284): secreted frizzled-related protein 3 [K25481]
  RHOA (107513350): transforming protein RhoA [K04513]
  CCND2 (107513450): G1/S-specific cyclin-D2 [K10151]
  PRICKLE2 (107513475): prickle-like protein 2 isoform X1 [K04511]
  CSNK1A1 (107513552): casein kinase I isoform X1 [K08957; EC 2.7.11.1]
  WNT10B (107514289): protein Wnt-10b [K01357]
  WNT1 (107514294): proto-oncogene Wnt-1 [K03209]
  PLCB2 (107514464): 1-phosphatidylinositol 4,5-bisphosphate phosphodiesterase beta-2 isoform X1 [K05858; EC 3.1.4.11]
  PRICKLE3 (107515004): prickle planar cell polarity protein 3 isoform X2 [K04511]
  PORCN (107515035): protein-serine O-palmitoleoyltransferase porcupine isoform X1 [K00181; EC 2.3.1.250]
  MAPK10 (107515392): mitogen-activated protein kinase 10 isoform X1 [K04440; EC 2.7.11.24]
  CCDC88C (107515399): protein Daple isoform X1 [K25811]
  DAAM2 (107515460): disheveled-associated activator of morphogenesis 2 isoform X1 [K04512]
  DKK1 (107515485): dickkopf-related protein 1 [K02165]
  CACYBP (107515513): calcyclin binding protein [K04507]
  TP53 (107515689): cellular tumor antigen p53 isoform X1 [K04451]
  RAC1 (107515925): ras-related C3 botulinum toxin substrate 1 isoform X2 [K04392]
  PRKCB (107516091): protein kinase C beta type isoform X1 [K19662; EC 2.7.11.13]
  LRP6 (107516546): low-density lipoprotein receptor-related protein 6 isoform X1 [K03068]
  WNT10A (107516694): protein Wnt-10a [K01357]
  WNT6 (107516780): protein Wnt-6 isoform X1 [K00445]
  PPP3CB (107516843): serine/threonine-protein phosphatase 2B catalytic subunit beta isoform isoform X1 [K04348; EC 3.1.3.16]
  RSPO3 (107516899): R-spondin-3 isoform X1 [K23098]
  CER1 (107517033): LOW QUALITY PROTEIN: cerberus [K01645]
  TBL1XR1 (107517035): F-box-like/WD repeat-containing protein TBL1XR1 isoform X1 [K04508]
  RSPO1 (107517052): R-spondin-1 isoform X1 [K19471]
  TLE1 (107517662): transducin-like enhancer protein 1 isoform X1 [K04497]
  GSK3B (107517741): glycogen synthase kinase-3 beta isoform X1 [K03083; EC 2.7.11.26]
  PPP3CA (107517885): serine/threonine-protein phosphatase 2B catalytic subunit alpha isoform isoform X3 [K04348; EC 3.1.3.16]
  CXXC4 (107517926): CXXC-type zinc finger protein 4 [K03344]
  CTBP1 (107518001): C-terminal-binding protein 1 isoform X1 [K04496; EC 1.1.1.428]
  SENP2 (107518252): sentrin-specific protease 2 isoform X1 [K03345; EC 3.4.22.68]
  JUN (107518352): transcription factor AP-1 [K04448]
  FZD4 (107518567): frizzled-4 [K02354]
  ROR2 (107518641): tyrosine-protein kinase transmembrane receptor ROR2 isoform X1 [K05123; EC 2.7.10.1]
  WNT8A (107518710): protein Wnt-8a [K00714]
  BAMBI (107518777): BMP and activin membrane-bound inhibitor homolog [K10162]
  DKK2 (107518807): dickkopf-related protein 2 [K02165]
  WNT11 (107519202): protein Wnt-11 [K01384]
  CBY1 (107519236): protein chibby homolog 1 [K23402]
  107519258: casein kinase I isoform epsilon isoform X1 [K08960; EC 2.7.11.1]
  RAC2 (107519267): ras-related C3 botulinum toxin substrate 2 [K07860]
  FZD7 (107519374): frizzled-7 [K02432]
  PRKACA (107519437): cAMP-dependent protein kinase catalytic subunit alpha [K04345; EC 2.7.11.11]
  DAAM1 (107519570): disheveled-associated activator of morphogenesis 1 isoform X1 [K04512]
  INVS (107519679): inversin isoform X1 [K19626]
  EP300 (107519708): histone acetyltransferase p300 [K04498; EC 2.3.1.48]
  RBX1 (107519712): E3 ubiquitin-protein ligase RBX1 [K03868; EC 2.3.2.32]
  PLCB4 (107519930): 1-phosphatidylinositol 4,5-bisphosphate phosphodiesterase beta-4 isoform X1 [K05858; EC 3.1.4.11]
  CTNNB1 (107519993): catenin beta-1 [K02105]
  TLE6 (107520087): transducin-like enhancer protein 6 isoform X1 [K04497]
  TLE2 (107520115): transducin-like enhancer protein 2 isoform X1 [K04497]
  CTNND2 (107520200): catenin delta-2 isoform X3 [K23491]
  NOTUM (107520207): palmitoleoyl-protein carboxylesterase NOTUM isoform X1 [K19882; EC 3.1.1.98]
  RAC3 (107520254): ras-related C3 botulinum toxin substrate 3 isoform X1 [K07861]
  FRAT1 (107520415): proto-oncogene FRAT1 [K03069]
  FRAT2 (107520416): GSK-3-binding protein FRAT2 [K03096]
  SFRP5 (107520428): secreted frizzled-related protein 5 [K02222]
  ZNRF3 (107520472): E3 ubiquitin-protein ligase ZNRF3 isoform X1 [K16273; EC 2.3.2.27]
  NFATC3 (107520480): nuclear factor of activated T-cells, cytoplasmic 3 isoform X1 [K17333]
  TLE7 (107520517): transducin-like enhancer protein 7 [K04497]
  RSPO2 (107520869): R-spondin-2 isoform X1 [K23097]
  CHD8 (107521139): chromodomain-helicase-DNA-binding protein 8 isoform X1 [K04494; EC 5.6.2.-]
  CREBBP (107521673): CREB-binding protein [K04498; EC 2.3.1.48]

## Compounds on the reference map, across all species
Calcium cation

## Related pathways
  MAPK signaling pathway; Cell cycle; p53 signaling pathway; Ubiquitin mediated proteolysis; TGF-beta signaling pathway; Focal adhesion; Adherens junction; Alzheimer disease
